L-threonine biosynthesis in Kwoniella heveanensis BCC8398

Class: Amino-acid biosynthesis. Proteins placed by automatic annotation (unreviewed entries).

Sub-pathway: L-threonine from L-aspartate
Step 2 of 5: aspartate-semialdehyde dehydrogenase (EC 1.2.1.11). Genes: I316_01372 (A0A1B9H0G8)
  L-aspartate 4-semialdehyde + phosphate + NADP(+) = 4-phospho-L-aspartate + NADPH + H(+) [RHEA:24284]
Step 3 of 5: homoserine dehydrogenase (EC 1.1.1.3). Genes: I316_07961 (A0A1B9GH82)
  L-homoserine + NADP(+) = L-aspartate 4-semialdehyde + NADPH + H(+) [RHEA:15761]
Step 4 of 5: homoserine kinase (EC 2.7.1.39). Genes: I316_03107 (A0A1B9GVJ5)
  L-homoserine + ATP = O-phospho-L-homoserine + ADP + H(+) [RHEA:13985]
Step 5 of 5: threonine synthase (EC 4.2.3.1). Genes: I316_02844 (A0A1B9GW89)
  O-phospho-L-homoserine + H2O = L-threonine + phosphate [RHEA:10840]
